A KEGG organism pathway
Organism: Pteropus vampyrus (large flying fox) (Eukaryotes > Animals > Mammals > Chiroptera)
Projected from a reference pathway through KEGG orthologs, so not all of it need apply to this organism.

Interactions and regulation (reference wiring, genes placed by orthology):
- IGF1 activates IGF1R.
- IGF1R activates HRAS/KRAS/NRAS.
- HRAS/KRAS/NRAS activates PIK3CD group (PIK3CD, PIK3CA, PIK3CB, PIK3R2, PIK3R1, 105297140 [PIK3R1_2_3]).
- PIK3CD group activates Phosphatidylinositol-3,4,5-trisphosphate.
- Phosphatidylinositol-3,4,5-trisphosphate activates AKT3/AKT1/105300159 [AKT].
- AKT3/AKT1/105300159 [AKT] activates ADCY2 group (ADCY2, ADCY3, ADCY4, ADCY5, ADCY6, ADCY7, ADCY8, ADCY9, 105308299 [ADCY1]).
- AKT3/AKT1/105300159 [AKT] inhibits FOXO1/FOXO3 by phosphorylation.
- AKT3/AKT1/105300159 [AKT] activates MTOR/RPTOR/AKT1S1 by phosphorylation.
- AKT3/AKT1/105300159 [AKT] indirectly activates PRKAA2 group (PRKAA2, PRKAA1, PRKAB1, PRKAB2, PRKAG3, PRKAG1, PRKAG2).
- ADCY2 group activates 3',5'-Cyclic AMP.
- 3',5'-Cyclic AMP activates PRKACB/PRKACA.
- PRKACB/PRKACA inhibits FOXO1/FOXO3 by phosphorylation.
- FOXO1/FOXO3 induces expression of SOD2, CAT and ATG5.
- PRKAA2 group inhibits MTOR/RPTOR/AKT1S1.
- MTOR/RPTOR/AKT1S1 activates RPS6KB1/RPS6KB2 by phosphorylation.
- INSR activates IRS1/IRS2/IRS4.
- IRS1/IRS2/IRS4 activates PIK3CD group.
- IGF1R activates IRS1 and PIK3CD group.
- IRS1 activates PIK3CD group.
- AKT3/AKT1/105300159 [AKT] inhibits FOXO3 by phosphorylation.
- AKT3/AKT1/105300159 [AKT] activates MTOR/RPTOR by phosphorylation.
- FOXO3 induces expression of SOD2 group (SOD2, SOD1, 105292457 [SOD1], 105305094 [SOD1], 111745811 [SOD1]) and HSPA8/CRYAB/105305304 [HSPA1_6_8].
- MTOR/RPTOR activates RPS6KB1/RPS6KB2 by phosphorylation.
- MTOR/RPTOR inhibits EIF4EBP2.
- EIF4EBP2 induces expression of SOD2 group and HSPA8/CRYAB/105305304 [HSPA1_6_8].
- SIRT1 activates FOXO1/FOXO3.
- PRKAA2 group inhibits MTOR/RPTOR.
- HDAC1/HDAC2 indirectly inhibits SIRT1.
- INSR activates IRS1 and PIK3CD/PIK3CA/PIK3CB.
- IRS1 activates PIK3CD/PIK3CA/PIK3CB.
- PIK3CD/PIK3CA/PIK3CB activates Phosphatidylinositol-3,4,5-trisphosphate.
- RPS6KB1/RPS6KB2 inhibits FOXA2.
- FOXA2 induces expression of SOD2 and CAT.
- FOXO3 induces expression of SOD2 and CAT.
- SIRT1 activates FOXO3.

Genes:
- ADCY5 (105288850): adenylate cyclase type 5 [K08045; EC 4.6.1.1]
- PRKACB (105289063): cAMP-dependent protein kinase catalytic subunit beta isoform X1 [K04345; EC 2.7.11.11]
- PRKAB1 (105289266): 5'-AMP-activated protein kinase subunit beta-1 [K07199]
- ADCY3 (105289813): adenylate cyclase type 3 [K08043; EC 4.6.1.1]
- CAT (105290059): catalase [K03781; EC 1.11.1.6]
- IGF1R (105290270): insulin-like growth factor 1 receptor [K05087; EC 2.7.10.1]
- HDAC1 (105290575): histone deacetylase 1 [K06067; EC 3.5.1.98]
- PRKAG3 (105291053): 5'-AMP-activated protein kinase subunit gamma-3 isoform X2 [K07200]
- ADCY7 (105292087): adenylate cyclase type 7 isoform X1 [K08047; EC 4.6.1.1]
- 105292457: superoxide dismutase [Cu-Zn]-like [K04565; EC 1.15.1.1]
- ATG5 (105292483): autophagy protein 5 isoform X1 [K08339]
- KRAS (105294059): GTPase KRas isoform X2 [K07827]
- MTOR (105294429): serine/threonine-protein kinase mTOR [K07203; EC 2.7.11.1]
- IRS1 (105294748): insulin receptor substrate 1 [K16172]
- FOXO3 (105295250): forkhead box protein O3 [K09408]
- HDAC2 (105295257): histone deacetylase 2 [K06067; EC 3.5.1.98]
- CRYAB (105295642): alpha-crystallin B chain [K09542]
- NRAS (105296550): GTPase NRas isoform X1 [K07828]
- PIK3R2 (105296605): phosphatidylinositol 3-kinase regulatory subunit beta [K02649]
- 105297140: phosphatidylinositol 3-kinase regulatory subunit gamma isoform X1 [K02649]
- ADCY6 (105297518): adenylate cyclase type 6 isoform X1 [K08046; EC 4.6.1.1]
- PRKAG1 (105297531): 5'-AMP-activated protein kinase subunit gamma-1 isoform X3 [K07200]
- PRKAB2 (105297801): 5'-AMP-activated protein kinase subunit beta-2 [K07199]
- AKT3 (105298702): RAC-gamma serine/threonine-protein kinase isoform X1 [K04456; EC 2.7.11.1]
- FOXO1 (105298901): forkhead box protein O1 [K07201]
- PRKAA2 (105298997): 5'-AMP-activated protein kinase catalytic subunit alpha-2 isoform X1 [K07198; EC 2.7.11.31]
- PRKAA1 (105299096): 5'-AMP-activated protein kinase catalytic subunit alpha-1 [K07198; EC 2.7.11.31]
- PIK3R1 (105299371): phosphatidylinositol 3-kinase regulatory subunit alpha isoform X3 [K02649]
- ADCY2 (105299581): adenylate cyclase type 2 [K08042; EC 4.6.1.1]
- EIF4EBP2 (105300122): eukaryotic translation initiation factor 4E-binding protein 2 [K18644]
- 105300159: RAC-beta serine/threonine-protein kinase isoform X2 [K04456; EC 2.7.11.1]
- RPTOR (105301186): regulatory-associated protein of mTOR [K07204]
- ADCY8 (105301250): adenylate cyclase type 8 [K08048; EC 4.6.1.1]
- SOD1 (105301261): superoxide dismutase [Cu-Zn] [K04565; EC 1.15.1.1]
- IRS2 (105301327): insulin receptor substrate 2 isoform X1 [K07187]
- IRS4 (105301581): insulin receptor substrate 4 isoform X1 [K17446]
- SIRT1 (105301705): NAD-dependent protein deacetylase sirtuin-1 isoform X1 [K11411; EC 2.3.1.286]
- AKT1S1 (105301726): proline-rich AKT1 substrate 1 isoform X2 [K16184]
- RPS6KB1 (105302100): ribosomal protein S6 kinase beta-1 isoform X1 [K04688; EC 2.7.11.1]
- ADCY9 (105303095): adenylate cyclase type 9 [K08049; EC 4.6.1.1]
- CLPB (105303655): caseinolytic peptidase B protein homolog [K03695]
- PRKAG2 (105303778): 5'-AMP-activated protein kinase subunit gamma-2 isoform X1 [K07200]
- AKT1 (105303899): RAC-alpha serine/threonine-protein kinase [K04456; EC 2.7.11.1]
- 105305094: superoxide dismutase [Cu-Zn]-like [K04565; EC 1.15.1.1]
- 105305304: heat shock 70 kDa protein 1-like [K03283]
- SOD2 (105305666): superoxide dismutase [Mn], mitochondrial [K04564; EC 1.15.1.1]
- HRAS (105305933): GTPase HRas isoform X1 [K02833]
- RPS6KB2 (105306550): ribosomal protein S6 kinase beta-2 isoform X1 [K04688; EC 2.7.11.1]
- PIK3CD (105307215): phosphatidylinositol 4,5-bisphosphate 3-kinase catalytic subunit delta isoform isoform X1 [K00922; EC 2.7.1.153]
- INSR (105307438): insulin receptor [K04527; EC 2.7.10.1]
- HSPA8 (105307477): heat shock cognate 71 kDa protein [K03283]
- PIK3CA (105307575): phosphatidylinositol 4,5-bisphosphate 3-kinase catalytic subunit alpha isoform [K00922; EC 2.7.1.153]
- FOXA2 (105307975): hepatocyte nuclear factor 3-beta isoform X1 [K08035]
- 105308299: adenylate cyclase type 1-like [K08041; EC 4.6.1.1]
- PRKACA (105308501): cAMP-dependent protein kinase catalytic subunit alpha [K04345; EC 2.7.11.11]
- PIK3CB (105308956): phosphatidylinositol 4,5-bisphosphate 3-kinase catalytic subunit beta isoform isoform X2 [K00922; EC 2.7.1.153]
- ADCY4 (105309400): adenylate cyclase type 4 [K08044; EC 4.6.1.1]
- IGF1 (105310714): insulin-like growth factor I isoform X3 [K05459]
- 111745811: superoxide dismutase [Cu-Zn]-like [K04565; EC 1.15.1.1]

Compounds on the reference map, across all species:
3',5'-Cyclic AMP; Phosphatidylinositol-3,4,5-trisphosphate

The pathway described above: Longevity regulating pathway - multiple species - Pteropus vampyrus (large flying fox)
KEGG pathway pvp04213
Class: Organismal Systems > Aging

Aging is a complex process of accumulation of molecular, cellular, and organ damage, leading to loss of function and increased vulnerability to disease and death. Despite the complexity of aging, recent work has shown that dietary restriction (DR) and genetic down-regulation of nutrient-sensing pathways, namely IIS (insulin/insulin-like growth factor signalling) and TOR (target-of- rapamycin) can substantially increase healthy life span of laboratory model organisms. These nutrient signaling pathways are conserved in various organisms. In worms, flies, and mammals, DR reduces signalling through IIS/TOR pathways, deactivating the PI3K/Akt/TOR intracellular signalling cascade and consequently activating the antiaging FOXO family transcription factor(s). In yeast, the effects of DR on life- span extension are associated with reduced activities of the TOR/Sch9 and Ras/PKA pathways and require the serine-threonine kinase Rim15 and transcription factors Gis1 and Msn2/4. These transcription factors (FOXO, DAF-16, Gis1, and Msn2/4) transactivate genes involved in resistance to oxidative stress, energy metabolism, DNA damage repair, glucose metabolism, autophagy and protection of proteins by chaperones.

Related pathways:
- FoxO signaling pathway; mTOR signaling pathway; PI3K-Akt signaling pathway; AMPK signaling pathway; Longevity regulating pathway; Insulin signaling pathway
